EMBL GEMs Paracoccus contaminans RKI 16 01929T LMG 29738T CCM 8701T CIP 111112T: genome-scale metabolic model of Paracoccus contaminans RKI 16 01929T LMG 29738T CCM 8701T CIP 111112T
Built automatically with CarveMe from the RefSeq genome (Machado et al. 2018, PMID 30192979).

The model has 1501 reactions, 1118 metabolites and 674 genes. Metabolites by compartment: cytosol 815, periplasm 167, extracellular space 136.
The model file names no subsystems; reactions are grouped by the subsystem or pathway that their identifiers have in BiGG, VMH, KEGG or MetaCyc, so a group may be only a fragment of its pathway.

Subsystems (reactions, genes):
- Exchange and demand reactions: 138, 0
- Cofactor and Prosthetic Group Biosynthesis: 123, 88
- Transport, Inner Membrane: 114, 77
- Cell Envelope Biosynthesis: 111, 41
- Glycerophospholipid metabolism: 97, 13
- Alternate Carbon Metabolism: 83, 59
- Nucleotide Salvage Pathway: 78, 40
- Transport, Outer Membrane Porin: 64, 2
- Transport: 60, 53
- Membrane Lipid Metabolism: 53, 26
- Inorganic Ion Transport and Metabolism: 32, 24
- Murein Recycling: 23, 12
- Transport, extracellular: 21, 16
- Purine and Pyrimidine Biosynthesis: 21, 18
- Tyrosine, Tryptophan, and Phenylalanine Metabolism: 21, 22
- PHAs Metabolism: 20, 2
- Arginine and proline metabolism: 20, 19
- Reactions with no subsystem: 18, 10
- Oxidative Phosphorylation: 18, 21
- Glycolysis / Gluconeogenesis: 17, 16
- Lysine metabolism: 16, 8
- Methionine Metabolism: 16, 12
- Histidine metabolism: 16, 16
- Valine, leucine, and isoleucine metabolism: 15, 13
- Threonine and Lysine Metabolism: 13, 14
- Transport, Outer Membrane: 12, 2
- Folate Metabolism: 12, 9
- Murein Biosynthesis: 12, 8
- Aromatic Compounds Degradation, B Ketoadipate pathway: 11, 14
- Pentose phosphate pathway: 11, 9
- Lipopolysaccharide Biosynthesis / Recycling: 11, 8
- Cysteine Metabolism: 10, 14
- Amino acids and related molecules: 9, 5
- Citric Acid Cycle: 9, 9
- Glycine and Serine Metabolism: 9, 7
- 4 hydroxyphenylacetate catabolism: 7, 5
- Pyruvate metabolism: 7, 8
- Carbohydrates and related molecules: 7, 4
- Tyrosine metabolism: 6, 5
- Nucleotides and nucleic acids: 6, 5
- Nitrogen metabolism: 6, 4
- Lipids: 5, 2
- Sulfur metabolism: 5, 4
- Anaplerotic Reactions: 5, 6
- Alanine and Aspartate Metabolism: 4, 8
- Aromatic Compound degradation: 4, 0
- Central Metabolism: 4, 5
- Glutamate metabolism: 4, 5
- Methylglyoxal Metabolism: 4, 3
- Fatty Acid Degradation: 3, 4
- Butanoate metabolism: 3, 2
- Lysine biosynthesis: 3, 2
- Nucleotide Metabolism: 3, 4
- TCA cycle: 3, 3
- Glycerolipid metabolism: 3, 4
- Vitamins and Cofactor Biosynthesis: 3, 3
- Amino Acid Metabolism: 3, 4
- Purine metabolism: 3, 1
- Folate biosynthesis: 3, 1
- Polyprenyl Metabolism: 3, 2
- Valine, leucine and isoleucine degradation: 3, 2
- Fatty acid activation: 3, 2
- Glycine, serine, alanine, and threonine metabolism: 3, 3
- Pyrimidine metabolism: 3, 2
- Pentose and glucuronate interconversions: 3, 2
- Propanoate metabolism: 2, 2
- Nucleotides: 2, 2
- Thiamine metabolism: 2, 1
- 1 2 Propanediol Catabolism: 2, 1
- Glycine, serine and threonine metabolism: 2, 2
- Alternate Carbon and Nitrogen source, Amines and Polyamines Metabolism: 2, 2
- Glycerolipid Synthesis: 2, 1
- Cellulose Metabolism: 2, 1
- Riboflavin metabolism: 2, 2
- Putative Transporters: 2, 0
- Galactose metabolism: 2, 0
- Glyoxylate and dicarboxylate metabolism: 2, 3
- Glyoxylate Metabolism: 2, 2
- Biomass and maintenance functions: 2, 2
- Gluconeogenesis: 2, 1
- Respiration: 2, 2
- Benzoate degradation: 1, 1
- Urea cycle and metabolism of amino groups: 1, 1
- Carbohydrate Metabolism: 1, 0
- IMP Biosynthesis: 1, 2
- Stickland Reaction: 1, 1
- Redox Metabolism: 1, 1
- Other Amino Acid Metabolism: 1, 2
- UTP/CTP de novo Synthesis: 1, 1
- Fatty Acid Metabolism: 1, 0
- Fructose and mannose metabolism: 1, 0
- Methane metabolism: 1, 3
- Glycolysis: 1, 0
- One carbon pool by folate: 1, 0
- Calvin cycle/Pentose phosphate pathway: 1, 0
- Glutathione metabolism: 1, 1
- Terpenoid backbone biosynthesis: 1, 1
- Citrate cycle (TCA cycle): 1, 0
- Channel-type facilitator: 1, 4
- Laminarine Metabolism: 1, 1
- Starch and sucrose metabolism: 1, 0
- Inositol phosphate metabolism: 1, 1
- Inositol Metabolism: 1, 1
- NAD Metabolism: 1, 1
- Other: 1, 0
- Aromatic Acid Breakdown: 1, 1
- Vitamin B6 metabolism: 1, 1
- Pyridoxine Metabolism: 1, 1
- Oxidoreduction of electron transfer metabolites: 1, 1
- SUCC transport: 1, 1
- Cofactor and Prosthetic Group Metabolism: 1, 1
- Tryptophan metabolism: 1, 3
- Aminosugar metabolism: 1, 1
- Aromatic Compounds Degradation, Toluene Pathway: 1, 0

Biomass reaction Biomass reaction: 0.000215957 10-Formyltetrahydrofolate + 0.497466 L-Alanine + 0.000215957 S-Adenosyl-L-methionine + 0.286451 L-Arginine + 0.233442 L-Asparagine + 0.233442 L-Aspartate + 52.4155 ATP + 0.00504062 Calcium + 0.00504062 Chloride + 0.000557809 Coenzyme A + 9.68419e-05 Co2+ + 0.129292 CTP + 0.000686609 Cu2+ + 0.0886878 L-Cysteine + 0.0253397 DATP + 0.0261638 DCTP + 0.0261638 DGTP + 0.0253397 DTTP + 0.000215957 Flavin adenine dinucleotide oxidized + 0.00650293 Fe2+ + 0.00756142 Fe3+ + 0.254849 L-Glutamine + 0.254849 L-Glutamate + 0.59329 Glycine + 0.208303 GTP + 47.0666 H2O + 0.0917461 L-Histidine + 0.281354 L-Isoleucine + 0.189029 Potassium + 0.436303 L-Leucine + 0.332324 L-Lysine + 0.148832 L-Methionine + 0.00840103 Magnesium + 0.000215957 5,10-Methylenetetrahydrofolate + 0.000669178 Mn2+ + 9.68419e-05 Menaquinol 8 + 0.00177318 Nicotinamide adenine dinucleotide + 0.000432883 Nicotinamide adenine dinucleotide phosphate + 0.179414 L-Phenylalanine + 0.214074 L-Proline + 0.000215957 Pyridoxal 5'-phosphate + 0.000215957 Riboflavin + 0.208977 L-Serine + 0.004201 Sulfate + 0.000215957 5,6,7,8-Tetrahydrofolate + 0.000215957 Thiamine diphosphate + 0.245675 L-Threonine + 0.0550478 L-Tryptophan + 0.133541 L-Tyrosine + 0.0968419 Undecaprenyl-diphospho-N-acetylmuramoyl-(N-acetylglucosamine)-L-ala-D-glu-meso-2,6-diaminopimeloyl-D-ala-D-ala + 0.139553 UTP + 0.409798 L-Valine + 0.000330231 Zinc => 52.2462 ADP + 52.2462 H+ + 52.242 Phosphate + 0.749462 Diphosphate